Glycerophospholipid metabolism in Litoreibacter ascidiaceicola

Class: Membrane lipid metabolism. Proteins placed by automatic annotation (unreviewed entries).

Member: glycerol-3-phosphate dehydrogenase [NAD(P)(+)] (EC 1.1.1.94); glycerol-3-phosphate dehydrogenase (NAD(+)) (EC 1.1.1.8). Genes: gpsA (SAMN05444273_105214, A0A1M5AWM1)
  sn-glycerol 3-phosphate + NAD(+) = dihydroxyacetone phosphate + NADH + H(+) [RHEA:11092]
  sn-glycerol 3-phosphate + NADP(+) = dihydroxyacetone phosphate + NADPH + H(+) [RHEA:11096]
